Pathway: Kaposi sarcoma-associated herpesvirus infection - Lemur catta (Ring-tailed lemur)
KEGG pathway lcat05167
Organism: Lemur catta (Ring-tailed lemur) (Eukaryotes > Animals > Mammals > Primates)
Projected from a reference pathway through KEGG orthologs, so not all of it need apply to this organism.
Class: Human Diseases > Infectious disease: viral

Kaposi sarcoma-associated herpesvirus (KSHV), also known as human herpesvirus 8 (HHV-8), is the most recently identified human tumor virus, and is associated with the pathogenesis of Kaposi's sarcoma (KS), primary effusion lymphoma (PEL), and Multicentric Castleman's disease (MCD). Like all other herpesviruses, KSHV displays two modes of life cycle, latency and lytic replication, which are characterized by the patterns of viral gene expression. Genes expressed in latency (LANA, v-cyclin, v-FLIP, Kaposins A, B and C and viral miRNAs) are mainly thought to facilitate the establishment of life long latency in its host and survival against the host innate, and adaptive immune surveillance mechanisms. Among the viral proteins shown to be expressed during lytic replication are potent signaling molecules such as vGPCR, vIL6, vIRFs, vCCLs, K1 and K15, which have been implicated experimentally in the angiogenic and inflammatory phenotype observed in KS lesions. Several of these latent viral and lytic proteins are known to transform host cells, linking KSHV with the development of severe human malignancies.

[Interactions and regulation (reference wiring, genes placed by orthology)]
TLR3 activates TICAM1.
TICAM1 activates TRAF3.
TRAF3 activates the complex of TBK1 + IKBKE.
The complex of TBK1 + IKBKE activates IRF7 and IRF3 by phosphorylation.
IRF7 indirectly activates IRF7 and the complex of IRF7 + IRF3.
IRF7 induces expression of 123645632 [IFNA] group (123645632 [IFNA], 123645638 [IFNA], 123645752 [IFNA], 123645754 [IFNA], 123645755 [IFNA], 123645758 [IFNA], 123646712 [IFNA]).
The complex of IRF7 + IRF3 activates CREBBP/EP300.
CREBBP/EP300 induces expression of IFNB1.
IRF3 indirectly activates IRF3.
IRF3 activates CREBBP/EP300.
IFNB1 group (IFNB1, 123645632 [IFNA], 123645638 [IFNA], 123645752 [IFNA], 123645754 [IFNA], 123645755 [IFNA], 123645758 [IFNA], 123646712 [IFNA]) activates IFNAR1/IFNAR2.
IFNAR1/IFNAR2 activates JAK1 and TYK2.
JAK1 activates the complex of STAT2 + STAT1.
The complex of STAT2 + STAT1 binds IRF9.
IRF9 induces expression of IRF7 and EIF2AK2.
TYK2 activates the complex of STAT2 + STAT1.
FAS activates FADD.
FADD activates CASP8.
CASP8 activates BID.
BID activates BAX and BAK1.
BAK1 indirectly activates 123620171 [CYC] group (123620171 [CYC], 123638028 [CYC], 123638197 [CYC], 123639916 [CYC], 123643690 [CYC], 123645426 [CYC], 123647359 [CYC], 123650585 [CYC]).
123620171 [CYC] group indirectly activates BAX.
123620171 [CYC] group activates CASP9.
CASP9 activates CASP3.
MAPK14 group (MAPK14, MAPK13, MAPK12, MAPK11) binds MAP2K6 and MAPKAPK2.
MAPKAPK2 inhibits ZFP36 by phosphorylation.
ZFP36 indirectly activates IL6 and CSF2.
MAP2K6 binds MAPKAPK2.
MAPK14 group activates MAPKAPK2 by phosphorylation.
TNFRSF1A activates TRADD.
TRADD activates TRAF2.
TRAF2 activates CHUK/IKBKB/IKBKG.
CHUK/IKBKB/IKBKG phosphorylates NFKBIA.
NFKB1/RELA dissociates from NFKBIA.
The complex of ATG14 + PIK3C3 + BECN1 activates MAP1LC3A/MAP1LC3B/MAP1LC3C.
ATG3/123641130 [ATG3] activates MAP1LC3A/MAP1LC3B/MAP1LC3C.
TP53 induces expression of CDKN1A.
CDKN1A inhibits CDK4/CDK6.
CDK4/CDK6 phosphorylates RB1.
RB1 dissociates from E2F1/E2F2/E2F3.
GNB1 group (GNB1, GNB2, GNB3, GNB4, GNB5, GNG3, GNG4, GNG7, GNG8, GNG10, GNG11, GNG12, GNG14, GNG13, GNGT1, GNGT2, 123648542 [GNG5]) activates PIK3CG/PIK3R6/PIK3R5 and HRAS/KRAS/NRAS.
HRAS/KRAS/NRAS activates RAF1.
RAF1 activates MAP2K1/MAP2K2 by phosphorylation.
MAP2K1/MAP2K2 activates MAPK1/MAPK3 by phosphorylation.
MAPK1/MAPK3 activates HIF1A and FOS/JUN by phosphorylation.
HIF1A induces expression of VEGFA, 123624110 [CXCL1_2_3]/123624714 [CXCL1_2_3]/123624715 [CXCL1_2_3] and FGF2.
FOS/JUN induces expression of PDGFB, VEGFA, ANGPT2, 123624110 [CXCL1_2_3]/123624714 [CXCL1_2_3]/123624715 [CXCL1_2_3] and FGF2.
PIK3CG/PIK3R6/PIK3R5 indirectly activates PREX1.
PREX1 activates RAC1.
RAC1 indirectly activates MAPK9/MAPK10/MAPK8.
MAPK9/MAPK10/MAPK8 activates NFKB1/RELA.
NFKB1/RELA induces expression of IL6, CXCL8, 123624110 [CXCL1_2_3]/123624714 [CXCL1_2_3]/123624715 [CXCL1_2_3] and FGF2.
SYK activates HRAS/KRAS/NRAS, PIK3CB group (PIK3CB, PIK3CA, PIK3CD, PIK3R2, PIK3R1, 123634187 [PIK3R1_2_3]) and PLCG2.
PIK3CB group activates Phosphatidylinositol-3,4,5-trisphosphate.
Phosphatidylinositol-3,4,5-trisphosphate activates AKT2/AKT3/AKT1.
AKT2/AKT3/AKT1 indirectly activates MTOR.
AKT2/AKT3/AKT1 activates CHUK/IKBKB/IKBKG by phosphorylation.
NFKBIA dissociates from NFKB1/RELA.
PLCG2 activates D-myo-Inositol 1,4,5-trisphosphate and Diacylglycerol.
D-myo-Inositol 1,4,5-trisphosphate activates ITPR1/ITPR2/ITPR3.
ITPR1/ITPR2/ITPR3 activates Calcium cation.
Calcium cation activates CALML3 group (CALML3, CALML5, CALM3, CALML4, CALML6, CALM2, CALM1, 123636681 [CALM]).
CALML3 group binds PPP3CC group (PPP3CC, PPP3CA, PPP3CB, PPP3R1, PPP3R2).
PPP3CC group activates NFATC1 group (NFATC1, NFATC2, NFATC3, NFATC4) by dephosphorylation.
NFATC1 group induces expression of RCAN1, 123624110 [CXCL1_2_3]/123624714 [CXCL1_2_3]/123624715 [CXCL1_2_3] and FGF2.
PLCG1 activates D-myo-Inositol 1,4,5-trisphosphate and Diacylglycerol.
MAP2K4/MAP2K7 activates MAPK9/MAPK10/MAPK8.
MAPK9/MAPK10/MAPK8 activates FOS/JUN by phosphorylation.
IL6ST activates JAK2.
JAK2 activates STAT3.
GSK3B inhibits CTNNB1 by phosphorylation.
CTNNB1 activates TCF7 group (TCF7, TCF7L1, TCF7L2, LEF1).
TCF7 group induces expression of JUN, CREB1, CCND1 and MYC.

[Genes]
PIK3C3 (123621514): phosphatidylinositol 3-kinase catalytic subunit type 3 isoform X1 [K00914; EC 2.7.1.137]
PIK3CB (123629856): phosphatidylinositol 4,5-bisphosphate 3-kinase catalytic subunit beta isoform isoform X1 [K00922; EC 2.7.1.153]
PIK3CA (123630278): phosphatidylinositol 4,5-bisphosphate 3-kinase catalytic subunit alpha isoform [K00922; EC 2.7.1.153]
PIK3CD (123634506): phosphatidylinositol 4,5-bisphosphate 3-kinase catalytic subunit delta isoform [K00922; EC 2.7.1.153]
PLCG1 (123622735): 1-phosphatidylinositol 4,5-bisphosphate phosphodiesterase gamma-1 isoform X1 [K01116; EC 3.1.4.11]
CDK4 (123639589): cyclin-dependent kinase 4 [K02089; EC 2.7.11.22]
CDK6 (123647595): cyclin-dependent kinase 6 isoform X1 [K02091; EC 2.7.11.22]
CTNNB1 (123623521): catenin beta-1 [K02105]
BAX (123623846): apoptosis regulator BAX isoform X1 [K02159]
CALML3 (123623035): calmodulin-like protein 3 [K02183]
CALML5 (123623036): calmodulin-like protein 5 [K02183]
CALM3 (123623919): calmodulin-3 [K02183]
CALML4 (123631755): calmodulin-like protein 4 [K02183]
CALML6 (123634905): LOW QUALITY PROTEIN: calmodulin-like protein 6 [K02183]
123636681: calmodulin-alpha-like [K02183]
CALM2 (123636893): calmodulin-2 [K02183]
CALM1 (123645611): calmodulin-1 [K02183]
CASP3 (123638644): caspase-3 isoform X1 [K02187; EC 3.4.22.56]
FADD (123642797): FAS-associated death domain protein [K02373]
NFKB1 (123627206): nuclear factor NF-kappa-B p105 subunit isoform X1 [K02580]
TCF7 (123637773): transcription factor 7 isoform X1 [K02620]
123634187: phosphatidylinositol 3-kinase regulatory subunit gamma [K02649]
PIK3R2 (123639706): phosphatidylinositol 3-kinase regulatory subunit beta [K02649]
PIK3R1 (123648578): phosphatidylinositol 3-kinase regulatory subunit alpha isoform X1 [K02649]
HRAS (123642937): GTPase HRas isoform X1 [K02833]
123635431: LOW QUALITY PROTEIN: ubiquitin-60S ribosomal protein L40-like [K02927]
UBA52 (123638661): ubiquitin-60S ribosomal protein L40 [K02927]
123649674: ubiquitin-like [K02927]
123628005: ubiquitin-40S ribosomal protein S27a-like [K02977]
123628096: ubiquitin-40S ribosomal protein S27a-like [K02977]
123633935: ubiquitin-40S ribosomal protein S27a-like [K02977]
RPS27A (123636925): ubiquitin-40S ribosomal protein S27a [K02977]
GSK3B (123630505): glycogen synthase kinase-3 beta isoform X1 [K03083; EC 2.7.11.26]
TNFRSF1A (123640135): tumor necrosis factor receptor superfamily member 1A [K03158]
TRADD (123625188): tumor necrosis factor receptor type 1-associated DEATH domain protein isoform X1 [K03171]
TRAF2 (123645603): TNF receptor-associated factor 2 isoform X1 [K03173; EC 2.3.2.27]
TRAF3 (123644162): TNF receptor-associated factor 3 isoform X1 [K03174]
C3 (123635930): complement C3 [K03990]
CCR1 (123623097): C-C chemokine receptor type 1 [K04176]
CCR3 (123623098): C-C chemokine receptor type 3 [K04178]
CCR4 (123627760): C-C chemokine receptor type 4 [K04179]
CCR5 (123623100): C-C chemokine receptor type 5 [K04180]
CCR8 (123623138): C-C chemokine receptor type 8 [K04183]
GNG12 (123635536): guanine nucleotide-binding protein G(I)/G(S)/G(O) subunit gamma-12 [K04347]
GNG14 (123637148): LOW QUALITY PROTEIN: putative guanine nucleotide-binding protein G(I)/G(S)/G(O) subunit gamma-14 [K04347]
PPP3CC (123626515): serine/threonine-protein phosphatase 2B catalytic subunit gamma isoform isoform X1 [K04348; EC 3.1.3.16]
PPP3CA (123627290): serine/threonine-protein phosphatase 2B catalytic subunit alpha isoform isoform X1 [K04348; EC 3.1.3.16]
PPP3CB (123650296): serine/threonine-protein phosphatase 2B catalytic subunit beta isoform isoform X1 [K04348; EC 3.1.3.16]
RAF1 (123638125): RAF proto-oncogene serine/threonine-protein kinase isoform X1 [K04366; EC 2.7.11.1]
MAP2K1 (123631625): dual specificity mitogen-activated protein kinase kinase 1 [K04368; EC 2.7.12.2]
MAP2K2 (123633879): dual specificity mitogen-activated protein kinase kinase 2 [K04369; EC 2.7.12.2]
MAPK1 (123626228): mitogen-activated protein kinase 1 [K04371; EC 2.7.11.24]
MAPK3 (123632778): mitogen-activated protein kinase 3 isoform X1 [K04371; EC 2.7.11.24]
MYC (123644625): myc proto-oncogene protein [K04377]
FOS (123646534): proto-oncogene c-Fos [K04379]
FAS (123649928): tumor necrosis factor receptor superfamily member 6 isoform X1 [K04390]
RAC1 (123631548): ras-related C3 botulinum toxin substrate 1 [K04392]
CASP8 (123643895): caspase-8 isoform X1 [K04398; EC 3.4.22.61]
CASP9 (123635958): caspase-9 isoform X1 [K04399; EC 3.4.22.62]
MAP2K4 (123621224): dual specificity mitogen-activated protein kinase kinase 4 isoform X1 [K04430; EC 2.7.12.2]
MAP2K7 (123635482): dual specificity mitogen-activated protein kinase kinase 7 isoform X1 [K04431; EC 2.7.12.2]
MAP2K6 (123650624): dual specificity mitogen-activated protein kinase kinase 6 [K04433; EC 2.7.12.2]
MAPK9 (123621799): mitogen-activated protein kinase 9 isoform X1 [K04440; EC 2.7.11.24]
MAPK10 (123627295): mitogen-activated protein kinase 10 isoform X1 [K04440; EC 2.7.11.24]
MAPK8 (123650465): mitogen-activated protein kinase 8 isoform X1 [K04440; EC 2.7.11.24]
MAPK14 (123632869): mitogen-activated protein kinase 14 isoform X1 [K04441; EC 2.7.11.24]
MAPK13 (123632871): mitogen-activated protein kinase 13 [K04441; EC 2.7.11.24]
MAPK12 (123640770): mitogen-activated protein kinase 12 [K04441; EC 2.7.11.24]
MAPK11 (123640771): mitogen-activated protein kinase 11 isoform X1 [K04441; EC 2.7.11.24]
MAPKAPK2 (123627136): MAP kinase-activated protein kinase 2 [K04443; EC 2.7.11.1]
NFATC1 (123621580): nuclear factor of activated T-cells, cytoplasmic 1 isoform X1 [K04446]
JAK2 (123646669): tyrosine-protein kinase JAK2 [K04447; EC 2.7.10.2]
JUN (123635592): transcription factor AP-1 [K04448]
TP53 (123650900): cellular tumor antigen p53 [K04451]
AKT2 (123624322): RAC-beta serine/threonine-protein kinase isoform X1 [K04456; EC 2.7.11.1]
AKT3 (123627566): RAC-gamma serine/threonine-protein kinase isoform X1 [K04456; EC 2.7.11.1]
AKT1 (123643797): RAC-alpha serine/threonine-protein kinase [K04456; EC 2.7.11.1]
CHUK (123650134): inhibitor of nuclear factor kappa-B kinase subunit alpha isoform X1 [K04467; EC 2.7.11.10]
TCF7L1 (123637116): transcription factor 7-like 1 isoform X1 [K04490]
TCF7L2 (123649863): transcription factor 7-like 2 isoform X1 [K04491]
LEF1 (123627736): lymphoid enhancer-binding factor 1 isoform X1 [K04492]
CREBBP (123632318): CREB-binding protein isoform X1 [K04498; EC 2.3.1.48]
EP300 (123640316): histone acetyltransferase p300 [K04498; EC 2.3.1.48]
CCND1 (123642799): G1/S-specific cyclin-D1 isoform X1 [K04503]
GNB1 (123636000): guanine nucleotide-binding protein G(I)/G(S)/G(T) subunit beta-1 [K04536]
GNB2 (123631640): guanine nucleotide-binding protein G(I)/G(S)/G(T) subunit beta-2 [K04537]
GNB4 (123630284): guanine nucleotide-binding protein subunit beta-4 [K04538]
GNB5 (123622795): guanine nucleotide-binding protein subunit beta-5 [K04539]
GNG3 (123641343): guanine nucleotide-binding protein G(I)/G(S)/G(O) subunit gamma-3 [K04540]
GNG4 (123627584): guanine nucleotide-binding protein G(I)/G(S)/G(O) subunit gamma-4 [K04541]
123648542: guanine nucleotide-binding protein G(I)/G(S)/G(O) subunit gamma-5-like [K04542]
GNG7 (123633190): guanine nucleotide-binding protein G(I)/G(S)/G(O) subunit gamma-7 [K04543]
GNG8 (123623917): guanine nucleotide-binding protein G(I)/G(S)/G(O) subunit gamma-8 [K04544]
GNG10 (123646542): guanine nucleotide-binding protein G(I)/G(S)/G(O) subunit gamma-10 isoform X1 [K04545]
GNG11 (123647376): guanine nucleotide-binding protein G(I)/G(S)/G(O) subunit gamma-11 [K04546]
GNG13 (123631427): guanine nucleotide-binding protein G(I)/G(S)/G(O) subunit gamma-13 [K04547]
GNGT1 (123647151): guanine nucleotide-binding protein G(T) subunit gamma-T1 [K04548]
GNGT2 (123620748): guanine nucleotide-binding protein G(I)/G(S)/G(O) subunit gamma-T2 [K04549]
STAT3 (123620960): signal transducer and activator of transcription 3 isoform X1 [K04692]
IRF9 (123650803): interferon regulatory factor 9 [K04693]
BID (123640175): BH3-interacting domain death agonist [K04726]
NFKBIA (123650127): NF-kappa-B inhibitor alpha [K04734]
RELA (123641353): transcription factor p65 isoform X1 [K04735]
ITPR1 (123623574): inositol 1,4,5-trisphosphate receptor type 1 isoform X1 [K04958]
ITPR2 (123639915): inositol 1,4,5-trisphosphate receptor type 2 isoform X1 [K04959]
ITPR3 (123632820): inositol 1,4,5-trisphosphate receptor type 3 isoform X1 [K04960]
IL6ST (123647990): interleukin-6 receptor subunit beta isoform X1 [K05060]
IFNAR1 (123630696): interferon alpha/beta receptor 1 [K05130]
IFNAR2 (123630694): interferon alpha/beta receptor 2 isoform X1 [K05131]
IFNGR1 (123633306): interferon gamma receptor 1 [K05132]
TLR3 (123638623): toll-like receptor 3 [K05401]
IL6 (123646908): interleukin-6 [K05405]
TBK1 (123639558): serine/threonine-protein kinase TBK1 isoform X1 [K05410; EC 2.7.11.10]
IRF3 (123623813): interferon regulatory factor 3 isoform X1 [K05411]
CD86 (123630490): T-lymphocyte activation antigen CD86 isoform X1 [K05413]
123645632: interferon alpha [K05414]
123645638: interferon alpha [K05414]
123645752: interferon alpha [K05414]
123645754: interferon alpha [K05414]
123645755: interferon alpha [K05414]
123645758: interferon alpha [K05414]
123646712: interferon alpha [K05414]
IFNB1 (123646249): interferon beta [K05415]
CSF2 (123637744): granulocyte-macrophage colony-stimulating factor [K05427]
VEGFA (123631928): vascular endothelial growth factor A [K05448]
ANGPT2 (123626572): angiopoietin-2 isoform X1 [K05466]
123624110: C-X-C motif chemokine 1/2/3 [K05505]
123624714: C-X-C motif chemokine 1/2/3 [K05505]
123624715: C-X-C motif chemokine 1/2/3 [K05505]
SRC (123622361): proto-oncogene tyrosine-protein kinase Src [K05704; EC 2.7.10.2]
TICAM1 (123636728): TIR domain-containing adapter molecule 1 [K05842]
LYN (123644610): tyrosine-protein kinase Lyn isoform X1 [K05854; EC 2.7.10.2]
SYK (123646461): tyrosine-protein kinase SYK isoform X1 [K05855; EC 2.7.10.2]
PLCG2 (123625473): 1-phosphatidylinositol 4,5-bisphosphate phosphodiesterase gamma-2 [K05859; EC 3.1.4.11]
CREB1 (123644073): cyclic AMP-responsive element-binding protein 1 isoform X1 [K05870]
PPP3R1 (123636996): calcineurin subunit B type 1 [K06268]
PPP3R2 (123645740): calcineurin subunit B type 2 [K06268]
ICAM1 (123634153): intercellular adhesion molecule 1 [K06490]
RB1 (123649357): retinoblastoma-associated protein isoform X1 [K06618]
E2F3 (123638325): transcription factor E2F3 isoform X1 [K06620]
CDKN1A (123632883): cyclin-dependent kinase inhibitor 1 [K06625]
123631673: class I histocompatibility antigen, Gogo-B*0102 alpha chain-like isoform X1 [K06751]
123631675: patr class I histocompatibility antigen, B-2 alpha chain-like isoform X1 [K06751]
123631677: patr class I histocompatibility antigen, A-2 alpha chain-like [K06751]
123631716: HLA class I histocompatibility antigen, alpha chain G-like isoform X1 [K06751]
MTOR (123634479): serine/threonine-protein kinase mTOR [K07203; EC 2.7.11.1]
IKBKB (123626609): inhibitor of nuclear factor kappa-B kinase subunit beta isoform X1 [K07209; EC 2.7.11.10]
IKBKG (123628501): NF-kappa-B essential modulator isoform X1 [K07210]
IKBKE (123627128): inhibitor of nuclear factor kappa-B kinase subunit epsilon isoform X1 [K07211; EC 2.7.11.10]
GNB3 (123640104): guanine nucleotide-binding protein G(I)/G(S)/G(T) subunit beta-3 [K07825]
KRAS (123639921): GTPase KRas [K07827]
NRAS (123635081): GTPase NRas [K07828]
HIF1A (123648307): hypoxia-inducible factor 1-alpha isoform X1 [K08268]
BECN1 (123620977): beclin-1 [K08334]
ATG3 (123630546): ubiquitin-like-conjugating enzyme ATG3 [K08343]
123641130: ubiquitin-like-conjugating enzyme ATG3 [K08343]
123620171: cytochrome c [K08738]
123638028: cytochrome c [K08738]
123638197: cytochrome c [K08738]
123639916: cytochrome c [K08738]
123643690: cytochrome c [K08738]
123645426: cytochrome c [K08738]
123647359: cytochrome c [K08738]
123650585: cytochrome c [K08738]
UBB (123621075): polyubiquitin-B [K08770]
UBC (123626142): polyubiquitin-C [K08770]
HCK (123622835): tyrosine-protein kinase HCK isoform X1 [K08893; EC 2.7.10.2]
E2F2 (123634427): transcription factor E2F2 isoform X1 [K09389]
IRF7 (123642940): interferon regulatory factor 7 isoform X1 [K09447]
CXCL8 (123624520): interleukin-8 [K10030]
CLEC2B (123640022): C-type lectin domain family 2 member B [K10071]
MAP1LC3A (123622419): microtubule-associated proteins 1A/1B light chain 3A [K10435]
MAP1LC3B (123625343): microtubule-associated proteins 1A/1B light chain 3B [K10435]
MAP1LC3C (123627462): microtubule-associated proteins 1A/1B light chain 3C [K10435]
JAK1 (123635562): tyrosine-protein kinase JAK1 [K11217; EC 2.7.10.2]
TYK2 (123634210): non-receptor tyrosine-protein kinase TYK2 isoform X1 [K11219; EC 2.7.10.2]
STAT1 (123643619): signal transducer and activator of transcription 1-alpha/beta [K11220]
STAT2 (123639648): signal transducer and activator of transcription 2 [K11221]
PTGS2 (123626853): prostaglandin G/H synthase 2 [K11987; EC 1.14.99.1]
PREX1 (123622694): phosphatidylinositol 3,4,5-trisphosphate-dependent Rac exchanger 1 protein isoform X1 [K12365]
BAK1 (123632819): bcl-2 homologous antagonist/killer [K14021]
ZFP36 (123624345): mRNA decay activator protein ZFP36 [K15308]
EIF2AK2 (123636797): interferon-induced, double-stranded RNA-activated protein kinase isoform X1 [K16195; EC 2.7.11.1]
NFATC2 (123622732): nuclear factor of activated T-cells, cytoplasmic 2 [K17332]
NFATC3 (123625176): nuclear factor of activated T-cells, cytoplasmic 3 isoform X1 [K17333]
NFATC4 (123650673): nuclear factor of activated T-cells, cytoplasmic 4 isoform X1 [K17334]
PDGFB (123639237): platelet-derived growth factor subunit B isoform X1 [K17386]
E2F1 (123622430): transcription factor E2F1 isoform X1 [K17454]
ATG14 (123648813): beclin 1-associated autophagy-related key regulator [K17889]
RCAN1 (123630711): calcipressin-1 isoform X1 [K17901]
FGF2 (123638827): LOW QUALITY PROTEIN: fibroblast growth factor 2 [K18497]
PIK3CG (123647726): phosphatidylinositol 4,5-bisphosphate 3-kinase catalytic subunit gamma isoform isoform X1 [K21289; EC 2.7.1.153]
PIK3R6 (123650941): phosphoinositide 3-kinase regulatory subunit 6 isoform X1 [K21290]
PIK3R5 (123650942): phosphoinositide 3-kinase regulatory subunit 5 isoform X1 [K21290]
123630543: cell surface glycoprotein CD200 receptor 1-like [K21668]
123647948: cell surface glycoprotein CD200 receptor 2-like [K21668]
